Pathway: Cobalamin transport and metabolism - Prevotella dentalis
KEGG pathway pdt04980
Organism: Prevotella dentalis (Prokaryotes > Bacteria > Bacteroidota > Prevotella)
The steps and any description are KEGG's general ones. This genome's genes are matched to them by orthology.
Class: Organismal Systems > Digestive system

Interactions and regulation (reference wiring, genes placed by orthology):
Key: -> activation, -| inhibition, => induced expression, =| repressed expression, --- binding, -+- dissociation, ..> indirect effect, -/- lost interaction, ... state change.
Prede_0782 [MMAB] -> Cob(II)alamin (binding/association)

Genes:
Prede_0782: ATP:cob(I)alamin adenosyltransferase [K00798; EC 2.5.1.17]
Prede_0762: 5-methyltetrahydrofolate--homocysteine methyltransferase [K00548; EC 2.1.1.13]
